Organism: Chitinophaga tropicalis. Proteins placed by automatic annotation (unreviewed entries).

Sub-pathway: glycine from L-serine
Step 1 of 1: glycine hydroxymethyltransferase (EC 2.1.2.1). Genes: glyA (GO493_15720, A0A7K1U5S9)
  (6R)-5,10-methylene-5,6,7,8-tetrahydrofolate + glycine + H2O = (6S)-5,6,7,8-tetrahydrofolate + L-serine [RHEA:15481]

Pathway: glycine biosynthesis (amino-acid biosynthesis) in Chitinophaga tropicalis.
